# Photosynthesis > photophosphorylation

Organism: Utricularia gibba
Source: MapMan bin assignment (PLAZA 5.0)

Photosynthesis > photophosphorylation > photosystem II (115):
unitig_0.g1148 unitig_0.g1431 unitig_0.g1675 unitig_0.g2263 unitig_0.g2467 unitig_0.g2736 unitig_0.g5 unitig_0.g862 unitig_0.g9 unitig_21.g20001 unitig_21.g20072 unitig_21.g20230 unitig_21.g20495 unitig_21.g20740 unitig_22.g5245 unitig_22.g5282 unitig_22.g5332 unitig_22.g6080 unitig_22.g6199 unitig_22.g6614 unitig_22.g6845 unitig_22.g6935 unitig_26.g10096 unitig_26.g10098 unitig_26.g10099
unitig_26.g10100 unitig_26.g10102 unitig_26.g10104 unitig_26.g10239 unitig_26.g8871 unitig_26.g9061 unitig_26.g9092 unitig_26.g9895 unitig_26.g9943 unitig_27.g24893 unitig_27.g25102 unitig_27.g25327 unitig_27.g25368 unitig_32.g11222 unitig_32.g11439 unitig_37.g12106 unitig_37.g12565 unitig_37.g12643 unitig_37.g12688 unitig_46.g17964 unitig_46.g17980 unitig_46.g18102 unitig_46.g18468 unitig_46.g18768 unitig_52.g16861
unitig_52.g17062 unitig_52.g17148 unitig_52.g17185 unitig_52.g17215 unitig_52.g17321 unitig_52.g17401 unitig_52.g17502 unitig_52.g17513 unitig_578.g15870 unitig_578.g16007 unitig_578.g16110 unitig_578.g16317 unitig_60.g25706 unitig_62.g23277 unitig_62.g23660 unitig_62.g23766 unitig_62.g23782 unitig_62.g23801 unitig_699.g19223 unitig_699.g19314 unitig_699.g19768 unitig_736.g22249 unitig_744.g24230 unitig_744.g24296 unitig_744.g24528
unitig_746.g26664 unitig_746.g26883 unitig_747.g21581 unitig_748.g7013 unitig_748.g7144 unitig_748.g7335 unitig_748.g7406 unitig_748.g7535 unitig_748.g7655 unitig_748.g7712 unitig_748.g7726 unitig_748.g8326 unitig_748.g8645 unitig_749.g13709 unitig_749.g13954 unitig_8.g2892 unitig_8.g2912 unitig_8.g2993 unitig_8.g3074 unitig_8.g3346 unitig_8.g3473 unitig_8.g3732 unitig_8.g4601 unitig_8.g4771 unitig_8.g4892
unitig_87.g27948 unitig_88.g27736 unitig_88.g27769 unitig_88.g27770 unitig_899.g15132 unitig_899.g15144 unitig_899.g15332 unitig_899.g15577 unitig_90.g27460 unitig_91.g26491 unitig_91.g26499 unitig_91.g26510 unitig_91.g26511 unitig_91.g26532 unitig_92.g28152

Photosynthesis > photophosphorylation > cytochrome b6/f complex (16):
- unitig_0.g849
- unitig_744.g24243
- unitig_32.g11883
- unitig_21.g20451
- unitig_91.g26509
- unitig_699.g19605
- unitig_578.g16073
- unitig_37.g11958
- unitig_578.g16053
- unitig_0.g67
- unitig_21.g20762
- unitig_899.g15339
- unitig_46.g18327
- unitig_32.g10757
- unitig_85.g27301
- unitig_26.g10329

Photosynthesis > photophosphorylation > Cytb6/f to PS-I electron carriers (1):
- unitig_899.g15551

Photosynthesis > photophosphorylation > photosystem I (29):
unitig_0.g1472 unitig_0.g2124 unitig_0.g2226 unitig_0.g420 unitig_22.g6316 unitig_22.g6405 unitig_37.g11908 unitig_37.g12727 unitig_46.g17934 unitig_46.g18592 unitig_60.g25573 unitig_61.g26080 unitig_699.g19325 unitig_699.g19955 unitig_699.g19993 unitig_747.g21095 unitig_747.g21415 unitig_747.g21467 unitig_747.g21485 unitig_85.g27272 unitig_87.g27946 unitig_88.g27645 unitig_88.g27777 unitig_899.g14682 unitig_899.g15426
unitig_91.g26501 unitig_92.g28186 unitig_92.g28193 unitig_92.g28271

Photosynthesis > photophosphorylation > linear electron flow (6):
unitig_8.g4994 unitig_699.g19707 unitig_0.g71 unitig_747.g21942 unitig_26.g10519 unitig_736.g22395

Photosynthesis > photophosphorylation > cyclic electron flow (3):
- unitig_32.g10853
- unitig_52.g17229
- unitig_699.g19760

Photosynthesis > photophosphorylation > chlororespiration (31):
unitig_0.g649 unitig_0.g778 unitig_746.g26891 unitig_37.g12787 unitig_26.g9377 unitig_8.g2981 unitig_91.g26504 unitig_747.g21822 unitig_747.g21682 unitig_37.g12628 unitig_21.g20855 unitig_26.g10020 unitig_37.g12586 unitig_32.g10973 unitig_52.g17476 unitig_8.g2898 unitig_748.g7945 unitig_26.g9564 unitig_91.g26523 unitig_699.g19721 unitig_46.g18082 unitig_0.g2488 unitig_0.g217 unitig_91.g26505 unitig_26.g8951
unitig_52.g17357 unitig_736.g22611 unitig_736.g22275 unitig_736.g22974 unitig_4.g30329 unitig_62.g23535

Photosynthesis > photophosphorylation > ATP synthase complex (12):
unitig_0.g2026, unitig_0.g2631, unitig_0.g53, unitig_0.g54, unitig_32.g11115, unitig_37.g13119, unitig_52.g17548, unitig_62.g23518, unitig_91.g26492, unitig_91.g26493, unitig_91.g26494, unitig_91.g26506

Identifier: 1.1
Parent bin: Photosynthesis
Child terms with annotated genes: Photosynthesis > photophosphorylation > photosystem II (115); Photosynthesis > photophosphorylation > cytochrome b6/f complex (16); Photosynthesis > photophosphorylation > Cytb6/f to PS-I electron carriers (1); Photosynthesis > photophosphorylation > photosystem I (29); Photosynthesis > photophosphorylation > linear electron flow (6); Photosynthesis > photophosphorylation > cyclic electron flow (3); Photosynthesis > photophosphorylation > chlororespiration (31); Photosynthesis > photophosphorylation > ATP synthase complex (12)
